Organism: Aegilops tauschii
Source: MapMan bin assignment (PLAZA 5.0)

Genes assigned to this bin (1):
- AET2Gv21238100

MapMan bin: Secondary metabolism > terpenoids > mevalonate pathway > mevalonate kinase
Identifier: 9.1.1.4
Parent bin: Secondary metabolism > terpenoids > mevalonate pathway
